Fatty Acid Oxidation (Myristate) (PW380697)

Organism: Providencia alcalifaciens DSM 30120
Category: Metabolic
Propagated by homology from PW001021

Summary
Fatty acid oxidation is also known as beta-oxidation. Fatty acids are an important energy source because they are anhydrous and can be reduced. Fatty acids are good sources of energy as they yield more energy than carbohydrates. The fatty acid oxidation pathway degrades fatty acids into acetyl-CoA under anaerobic and aerobic conditions. Enzymes of this pathway can process short and long chain fatty acids. The first step in the pathway is the conversion of acyl-CoA to enoyl-CoA. The pathway continues in a cycle, each turn removing two carbon atoms from the input acyl-CoA to produce acetyl-CoA. Each turn also produces NADH.

Proteins
Long-chain-fatty-acid--CoA ligase; Enoyl-CoA Hydratase

Genes in the diagram
PROVALCAL_02754, fadD, fadA, pcaF, fadB, fadJ

Compounds and other labels in the diagram
(2E)-Tetradecenoyl-CoA; 3-Hydroxytetradecanoyl-CoA; 3-Oxoadipyl-CoA; 3-Oxotetradecanoyl-CoA; Acetyl-CoA; Adenosine monophosphate; Adenosine triphosphate; an oxidized electron-transfer flavoprotein ; Coenzyme A; Fatty acid; Hydrogen Ion; Lauroyl-CoA; Myristic acid; NAD; NADH; Protein; Reduced electron-transfer flavoprotein; Tetradecanoyl-CoA ; Water

Reactions among these elements
1. Tetradecanoyl-CoA  + Hydrogen Ion + an oxidized electron-transfer flavoprotein  => Reduced electron-transfer flavoprotein + (2E)-Tetradecenoyl-CoA
2. (2E)-Tetradecenoyl-CoA => Water + 3-Hydroxytetradecanoyl-CoA; catalysed by enoyl-CoA hydratase
3. 3-Hydroxytetradecanoyl-CoA + NAD => NADH + Hydrogen Ion + 3-Oxotetradecanoyl-CoA; catalysed by enoyl-CoA hydratase
4. 3-Oxotetradecanoyl-CoA + Coenzyme A => Acetyl-CoA + Lauroyl-CoA; catalysed by acetyl-CoA C-acyltransferase